A KEGG organism pathway
Organism: Jiella pelagia (Prokaryotes > Bacteria > Alphaproteobacteria > Jiella)
The steps and any description are KEGG's general ones. This genome's genes are matched to them by orthology.
Only part of this genome's gene assignments is listed here.

Genes
* cysE (OH818_17040): serine O-acetyltransferase [K00640; EC 2.3.1.30]

This pathway is Exopolysaccharide biosynthesis - Jiella pelagia.
KEGG pathway jie00543
Class: Metabolism > Glycan biosynthesis and metabolism
